Nucleotide Salvage Pathway in Marininema mesophilum DSM 45610
Subsystem of EMBL GEMs Marininema mesophilum DSM 45610, a genome-scale metabolic model of Marininema mesophilum DSM 45610. It holds 88 reactions and 38 genes.
The model file names no subsystems; reactions are grouped by the subsystem or pathway that their identifiers have in BiGG, VMH, KEGG or MetaCyc, so a group may be only a fragment of its pathway.

1. Adenylate kinase (ADK1), EC 2.7.4.3
   AMP + ATP ⇌ 2 ADP  (cytosol)
   Genes: WP_091739379.1

2. ATP amine hydrolysis (spontaneous) (ATPHs), EC 3.5.4.18
   ATP + H+ + H2O → ITP + Ammonium  (cytosol)
   Genes: none (spontaneous)

3. Nucleoside-triphosphatase (ITP) (NTP10), EC 3.6.1.5
   H2O + ITP → H+ + IDP + Phosphate  (cytosol)
   Genes: WP_091734605.1

4. Nucleoside triphosphate pyrophosphorylase (itp) (NTPP9), EC 3.6.1.8
   H2O + ITP → H+ + IMP + Diphosphate  (cytosol)
   Genes: WP_091739024.1

5. Cytidylate kinase (CMP) (CYTK1), EC 2.7.4.25
   ATP + CMP ⇌ ADP + CDP  (cytosol)
   Genes: WP_091737567.1

6. Nucleoside-diphosphate kinase (ATP:CDP) (NDPK3), EC 2.7.4.6
   ATP + CDP ⇌ ADP + CTP  (cytosol)
   Genes: WP_091737623.1

7. Nucleoside-triphosphatase (CTP) (NTP5), EC 3.6.1.5
   CTP + H2O → CDP + H+ + Phosphate  (cytosol)
   Genes: WP_091734605.1 or WP_091736822.1

8. Ribonucleoside-diphosphate reductase (CDP) (RNDR3), EC 1.17.4.1
   CDP + Reduced thioredoxin → DCDP + H2O + Oxidized thioredoxin  (cytosol)
   Genes: WP_091736057.1 or WP_091743027.1 or (WP_091738982.1 and WP_091738985.1)

9. Cytidylate kinase (dCMP) (CYTK2), EC 2.7.4.25
   ATP + DCMP ⇌ ADP + DCDP  (cytosol)
   Genes: WP_091737567.1

10. Nucleoside-diphosphate kinase (ATP:dCDP) (NDPK7), EC 2.7.4.6
   ATP + DCDP ⇌ ADP + DCTP  (cytosol)
   Genes: WP_091737623.1

11. DCTP deaminase (DCTPD), EC 3.5.4.13
   DCTP + H+ + H2O → DUTP + Ammonium  (cytosol)
   Genes: WP_091739837.1

12. DUTP diphosphatase (DUTPDP), EC 3.6.1.23
   DUTP + H2O → DUMP + H+ + Diphosphate  (cytosol)
   Genes: WP_091736150.1 or WP_091738325.1 or WP_091741369.1

13. 5'-nucleotidase (dUMP) (NTD1), EC 3.1.3.89
   DUMP + H2O → Deoxyuridine + Phosphate  (cytosol)
   Genes: WP_091737744.1 or WP_091743018.1

14. Deoxyuridine kinase (ATP:Deoxyuridine) (DURIK1), EC 2.7.1.21
   ATP + Deoxyuridine → ADP + DUMP + H+  (cytosol)
   Genes: WP_091736472.1

15. Uridylate kinase (dUMP) (URIDK2r), EC 2.7.4.9
   ATP + DUMP ⇌ ADP + DUDP  (cytosol)
   Genes: WP_091737151.1 or WP_091737567.1 or WP_091738933.1

16. Nucleoside-diphosphate kinase (ATP:dUDP) (NDPK6), EC 2.7.4.6
   ATP + DUDP ⇌ ADP + DUTP  (cytosol)
   Genes: WP_091737623.1

17. Deoxyuridine phosphorylase (DURIPP), EC 2.4.2.4
   Deoxyuridine + Phosphate ⇌ 2-Deoxy-D-ribose 1-phosphate + Uracil  (cytosol)
   Genes: WP_091737361.1 or WP_091737367.1

18. Purine-nucleoside phosphorylase (Deoxyadenosine) (PUNP2), EC 2.4.2.1
   Deoxyadenosine + Phosphate ⇌ 2-Deoxy-D-ribose 1-phosphate + Adenine  (cytosol)
   Genes: WP_091737361.1

19. Purine-nucleoside phosphorylase (Deoxyguanosine) (PUNP4), EC 2.4.2.4
   Deoxyguanosine + Phosphate ⇌ 2-Deoxy-D-ribose 1-phosphate + Guanine  (cytosol)
   Genes: WP_091737361.1

20. Purine-nucleoside phosphorylase (Deoxyinosine) (PUNP6), EC 2.4.2.4
   Deoxyinosine + Phosphate ⇌ 2-Deoxy-D-ribose 1-phosphate + Hypoxanthine  (cytosol)
   Genes: WP_091737361.1

21. Thymidine phosphorylase (TMDPP), EC 2.4.2.4
   Phosphate + Thymidine ⇌ 2-Deoxy-D-ribose 1-phosphate + Thymine  (cytosol)
   Genes: WP_091737367.1

22. Hypoxanthine phosphoribosyltransferase (Hypoxanthine) (HXPRT), EC 2.4.2.8
   Hypoxanthine + 5-Phospho-alpha-D-ribose 1-diphosphate → IMP + Diphosphate  (cytosol)
   Genes: WP_091739051.1

23. Purine-nucleoside phosphorylase (Inosine) (PUNP5), EC 2.4.2.15
   Inosine + Phosphate ⇌ Hypoxanthine + Alpha-D-Ribose 1-phosphate  (cytosol)
   Genes: WP_091737361.1

24. Purine-nucleoside phosphorylase (Adenosine) (PUNP1), EC 2.4.2.1
   Adenosine + Phosphate ⇌ Adenine + Alpha-D-Ribose 1-phosphate  (cytosol)
   Genes: WP_091737361.1

25. Adenine deaminase (ADD), EC 3.5.4.2
   Adenine + H+ + H2O → Hypoxanthine + Ammonium  (cytosol)
   Genes: WP_091735437.1 or WP_091743020.1

26. Adenine phosphoribosyltransferase (ADPT), EC 2.4.2.8
   Adenine + 5-Phospho-alpha-D-ribose 1-diphosphate → AMP + Diphosphate  (cytosol)
   Genes: WP_091735931.1 or WP_091738991.1

27. Purine-nucleoside phosphorylase (Guanosine) (PUNP3), EC 2.4.2.15
   Guanosine + Phosphate ⇌ Guanine + Alpha-D-Ribose 1-phosphate  (cytosol)
   Genes: WP_091737361.1

28. Guanine phosphoribosyltransferase (GUAPRT), EC 2.4.2.8
   Guanine + 5-Phospho-alpha-D-ribose 1-diphosphate → GMP + Diphosphate  (cytosol)
   Genes: WP_091735931.1 or WP_091738991.1 or WP_091739051.1

29. Guanylate kinase (GMP:ATP) (GK1), EC 2.7.4.8
   ATP + GMP ⇌ ADP + GDP  (cytosol)
   Genes: WP_091734631.1

30. 5'-nucleotidase (GMP) (NTD9), EC 3.1.3.5
   GMP + H2O → Guanosine + Phosphate  (cytosol)
   Genes: WP_091743018.1

31. Purine-nucleoside phosphorylase (Xanthosine) (PUNP7), EC 2.4.2.1
   Phosphate + Xanthosine ⇌ Alpha-D-Ribose 1-phosphate + Xanthine  (cytosol)
   Genes: WP_091737361.1

32. Pyrimidine-nucleoside phosphorylase (uracil) (PYNP2r), EC 2.4.2.3
   Phosphate + Uridine ⇌ Alpha-D-Ribose 1-phosphate + Uracil  (cytosol)
   Genes: WP_091737367.1

33. Uracil phosphoribosyltransferase (UPPRT), EC 2.4.2.9
   5-Phospho-alpha-D-ribose 1-diphosphate + Uracil → Diphosphate + UMP  (cytosol)
   Genes: WP_091735401.1 or WP_091736519.1

34. 5'-nucleotidase (UMP) (NTD2), EC 3.1.3.5
   H2O + UMP → Phosphate + Uridine  (cytosol)
   Genes: WP_091737744.1 or WP_091743018.1

35. Uridine kinase  ATPUridine (URIK1), EC 2.7.1.48
   ATP + Uridine → ADP + H+ + UMP  (cytosol)
   Genes: WP_091740543.1

36. UMP kinase (UMPK), EC 2.7.4.4
   ATP + UMP ⇌ ADP + UDP  (cytosol)
   Genes: WP_091737151.1 or WP_091737567.1

37. Uridine kinase (GTP:Uridine) (URIK2), EC 2.7.1.48
   GTP + Uridine → GDP + H+ + UMP  (cytosol)
   Genes: WP_091740543.1

38. Xanthine phosphoribosyltransferase (XPPT), EC 2.4.2.8
   5-Phospho-alpha-D-ribose 1-diphosphate + Xanthine → Diphosphate + Xanthosine 5'-phosphate  (cytosol)
   Genes: WP_091738991.1

39. 5'-nucleotidase (XMP) (NTD10), EC 3.1.3.5
   H2O + Xanthosine 5'-phosphate → Phosphate + Xanthosine  (cytosol)
   Genes: WP_091743018.1

40. Nucleoside triphosphate pyrophosphorylase (dctp) (NTPP3), EC 3.6.1.65
   DCTP + H2O → DCMP + H+ + Diphosphate  (cytosol)
   Genes: WP_091736891.1 or WP_091738325.1 or WP_091739024.1

41. 5'-nucleotidase (dCMP) (NTD3), EC 3.1.3.89
   DCMP + H2O → Deoxycytidine + Phosphate  (cytosol)
   Genes: WP_091743018.1

42. Deoxycytidine deaminase (DCYTD), EC 3.5.4.5
   Deoxycytidine + H+ + H2O → Deoxyuridine + Ammonium  (cytosol)
   Genes: WP_091735206.1

43. Nucleoside triphosphate pyrophosphorylase (ctp) (NTPP4), EC 3.6.1.8
   CTP + H2O → CMP + H+ + Diphosphate  (cytosol)
   Genes: WP_091736891.1 or WP_091738325.1 or WP_091739024.1

44. GTP amine hydrolysis (spontaneous) (GTPHs)
   GTP + H+ + H2O → Ammonium + XTP  (cytosol)
   Genes: none (spontaneous)

45. Nucleoside triphosphate pyrophosphorylase (xtp) (NTPP11), EC 3.6.1.66
   H2O + XTP → H+ + Diphosphate + Xanthosine 5'-phosphate  (cytosol)
   Genes: WP_091735580.1

46. Nucleoside-diphosphate kinase (ATP:GDP) (NDPK1), EC 2.7.4.6
   ATP + GDP ⇌ ADP + GTP  (cytosol)
   Genes: WP_091737623.1

47. Nucleoside-diphosphate kinase (ATP:UDP) (NDPK2), EC 2.7.4.6
   ATP + UDP ⇌ ADP + UTP  (cytosol)
   Genes: WP_091737623.1

48. Nucleoside triphosphate pyrophosphorylase (utp) (NTPP8), EC 3.6.1.8
   H2O + UTP → H+ + Diphosphate + UMP  (cytosol)
   Genes: WP_091739024.1

49. Nicotinate-nucleotide adenylyltransferase (NNATr), EC 2.7.7.18
   ATP + H+ + Nicotinate D-ribonucleotide ⇌ Deamino-NAD+ + Diphosphate  (cytosol)
   Genes: WP_091739898.1

50. 5'-nucleotidase (XMP) (NTD10pp), EC 3.1.3.5
   H2O + Xanthosine 5'-phosphate → Phosphate + Xanthosine  (periplasm)
   Genes: WP_091740668.1

51. 5'-nucleotidase (IMP) (NTD11pp), EC 3.1.3.5
   H2O + IMP → Inosine + Phosphate  (periplasm)
   Genes: WP_091740668.1

52. 5'-nucleotidase (UMP) (NTD2pp), EC 3.1.3.5
   H2O + UMP → Phosphate + Uridine  (periplasm)
   Genes: WP_091740668.1

53. 5'-nucleotidase (dCMP) (NTD3pp), EC 3.1.3.89
   DCMP + H2O → Deoxycytidine + Phosphate  (periplasm)
   Genes: WP_091740668.1

54. 5'-nucleotidase (CMP) (NTD4), EC 3.1.3.91
   CMP + H2O → Cytidine + Phosphate  (cytosol)
   Genes: WP_091743018.1

55. Cytidine deaminase (CYTD), EC 3.5.4.5
   Cytidine + H+ + H2O → Ammonium + Uridine  (cytosol)
   Genes: WP_091735206.1

56. ATP:cytidine 5'-phosphotransferase (CYTDK1), EC 2.7.1.48
   ATP + Cytidine → ADP + CMP + H+  (cytosol)
   Genes: WP_091740543.1

57. Cytidine kinase (GTP) (CYTDK2), EC 2.7.1.48
   Cytidine + GTP → CMP + GDP + H+  (cytosol)
   Genes: WP_091740543.1

58. 5'-nucleotidase (CMP) (NTD4pp), EC 3.1.3.91
   CMP + H2O → Cytidine + Phosphate  (periplasm)
   Genes: WP_091740668.1

59. 5'-nucleotidase (dTMP) (NTD5pp), EC 3.1.3.89
   DTMP + H2O → Phosphate + Thymidine  (periplasm)
   Genes: WP_091740668.1

60. 5'-nucleotidase (dAMP) (NTD6pp), EC 3.1.3.89
   DAMP + H2O → Deoxyadenosine + Phosphate  (periplasm)
   Genes: WP_091740668.1

61. 5'-nucleotidase (AMP) (NTD7), EC 3.1.3.5
   AMP + H2O → Adenosine + Phosphate  (cytosol)
   Genes: WP_091743018.1

62. 5'-nucleotidase (AMP) (NTD7pp), EC 3.1.3.5
   AMP + H2O → Adenosine + Phosphate  (periplasm)
   Genes: WP_091740668.1

63. 5'-nucleotidase (dGMP) (NTD8pp), EC 3.1.3.89
   DGMP + H2O → Deoxyguanosine + Phosphate  (periplasm)
   Genes: WP_091740668.1

64. 5'-nucleotidase (GMP) (NTD9pp), EC 3.1.3.5
   GMP + H2O → Guanosine + Phosphate  (periplasm)
   Genes: WP_091740668.1

65. Nucleoside-triphosphatase (GTP) (NTP3), EC 3.6.5.6
   GTP + H2O → GDP + H+ + Phosphate  (cytosol)
   Genes: WP_091734605.1 or WP_091736822.1

66. Nucleoside triphosphate pyrophosphorylase (gtp) (NTPP2), EC 3.6.1.8
   GTP + H2O → GMP + H+ + Diphosphate  (cytosol)
   Genes: WP_091739024.1 or WP_091740552.1

67. Nucleoside triphosphate pyrophosphorylase (atp) (NTPP6), EC 3.6.1.8
   ATP + H2O → AMP + H+ + Diphosphate  (cytosol)
   Genes: WP_091739024.1

68. Nucleoside triphosphate tripolyhydrolase (NTPTP2)
   GTP + H2O → Guanosine + Inorganic triphosphate  (cytosol)
   Genes: WP_091735965.1

69. Ribonucleoside-diphosphate reductase (ADP) (RNDR1), EC 1.17.4.1
   ADP + Reduced thioredoxin → DADP + H2O + Oxidized thioredoxin  (cytosol)
   Genes: WP_091736057.1 or WP_091743027.1 or (WP_091738982.1 and WP_091738985.1)

70. Deoxyadenylate kinase (DADK), EC 2.7.4.3
   ATP + DAMP ⇌ ADP + DADP  (cytosol)
   Genes: WP_091737723.1 or WP_091739379.1

71. Nucleoside-diphosphate kinase (ATP:dADP) (NDPK8), EC 2.7.4.6
   ATP + DADP ⇌ ADP + DATP  (cytosol)
   Genes: WP_091737623.1

72. DATP amine hydrolysis (spontaneous) (DATPHs)
   DATP + H+ + H2O → DITP + Ammonium  (cytosol)
   Genes: none (spontaneous)

73. Nucleoside triphosphate pyrophosphorylase (ditp) (NTPP10), EC 3.6.1.66
   DITP + H2O → DIMP + H+ + Diphosphate  (cytosol)
   Genes: WP_091735580.1 or WP_091739024.1

74. 5'-nucleotidase (dIMP) (NTD12)
   DIMP + H2O → Deoxyinosine + Phosphate  (cytosol)

75. Nucleoside triphosphate pyrophosphorylase (datp) (NTPP5), EC 3.6.1.19
   DATP + H2O → DAMP + H+ + Diphosphate  (cytosol)
   Genes: WP_091739024.1

76. 5'-nucleotidase (dAMP) (NTD6), EC 3.1.3.89
   DAMP + H2O → Deoxyadenosine + Phosphate  (cytosol)
   Genes: WP_091743018.1

77. Ribonucleoside-diphosphate reductase (GDP) (RNDR2), EC 1.17.4.1
   GDP + Reduced thioredoxin → DGDP + H2O + Oxidized thioredoxin  (cytosol)
   Genes: WP_091736057.1 or WP_091743027.1 or (WP_091738982.1 and WP_091738985.1)

78. Deoxyguanylate kinase (dGMP:ATP) (DGK1), EC 2.7.4.8
   ATP + DGMP ⇌ ADP + DGDP  (cytosol)
   Genes: WP_091734631.1

79. Nucleoside-diphosphate kinase (ATP:dGDP) (NDPK5), EC 2.7.4.6
   ATP + DGDP ⇌ ADP + DGTP  (cytosol)
   Genes: WP_091737623.1

80. Nucleoside triphosphate pyrophosphorylase (dgtp) (NTPP1), EC 3.6.1.19
   DGTP + H2O → DGMP + H+ + Diphosphate  (cytosol)
   Genes: WP_091739024.1 or WP_091740552.1

81. 5'-nucleotidase (dGMP) (NTD8), EC 3.1.3.89
   DGMP + H2O → Deoxyguanosine + Phosphate  (cytosol)
   Genes: WP_091743018.1

82. Nucleoside triphosphate tripolyhydrolase (NTPTP1), EC 3.1.5.1
   DGTP + H2O → Deoxyguanosine + Inorganic triphosphate  (cytosol)
   Genes: WP_091735965.1

83. Ribonucleoside-diphosphate reductase (UDP) (RNDR4), EC 1.17.4.1
   Reduced thioredoxin + UDP → DUDP + H2O + Oxidized thioredoxin  (cytosol)
   Genes: WP_091736057.1 or WP_091743027.1 or (WP_091738982.1 and WP_091738985.1)

84. DTMP kinase (DTMPK), EC 2.7.4.9
   ATP + DTMP ⇌ ADP + DTDP  (cytosol)
   Genes: WP_091738933.1

85. Nucleoside-diphosphate kinase (ATP:dTDP) (NDPK4), EC 2.7.4.6
   ATP + DTDP ⇌ ADP + DTTP  (cytosol)
   Genes: WP_091737623.1

86. Nucleoside triphosphate pyrophosphorylase (dttp) (NTPP7), EC 3.6.1.19
   DTTP + H2O → DTMP + H+ + Diphosphate  (cytosol)
   Genes: WP_091738325.1 or WP_091739024.1

87. 5'-nucleotidase (dTMP) (NTD5), EC 3.1.3.89
   DTMP + H2O → Phosphate + Thymidine  (cytosol)
   Genes: WP_091737744.1 or WP_091743018.1

88. Thymidine kinase (ATP:thymidine) (TMDK1), EC 2.7.1.21
   ATP + Thymidine → ADP + DTMP + H+  (cytosol)
   Genes: WP_091736472.1